Organism: Acetivibrio saccincola. Proteins placed by automatic annotation (unreviewed entries).

Member: N-acetylglucosaminyldiphosphoundecaprenol N-acetyl-beta-D-mannosaminyltransferase (EC 2.4.1.187). Genes: tagA (HVS_14215, A0A2K9EEY8)
  UDP-N-acetyl-alpha-D-mannosamine + N-acetyl-alpha-D-glucosaminyl-di-trans,octa-cis-undecaprenyl diphosphate = N-acetyl-beta-D-mannosaminyl-(1->4)-N-acetyl-alpha-D-glucosaminyl di-trans,octa-cis-undecaprenyl diphosphate + UDP + H(+) [RHEA:16053]

Pathway: teichoic acid biosynthesis (cell wall biogenesis) in Acetivibrio saccincola.
